Pathway: Phenylalanine metabolism - Methanobrevibacter smithii
KEGG pathway msi00360
Organism: Methanobrevibacter smithii (Prokaryotes > Archaea > Methanobacteriota > Methanobrevibacter)
The steps and any description are KEGG's general ones. This genome's genes are matched to them by orthology.
Class: Metabolism > Amino acid metabolism

## Reactions
  Phenylacetic acid => Phenylacetyl-CoA. ATP + Phenylacetic acid + CoA <=> AMP + Diphosphate + Phenylacetyl-CoA (R02539, EC 6.2.1.30). Catalysed by phenylacetate-CoA ligase: Msm_0387, Msm_1714.
  Phenylpyruvate <=> L-Phenylalanine. L-Phenylalanine + 2-Oxoglutarate <=> Phenylpyruvate + L-Glutamate (R00694, EC 2.6.1.1, 2.6.1.9). Catalysed by aspartate aminotransferase: Msm_0788, Msm_0610; histidinol-phosphate aminotransferase: Msm_0653.
